Pathway: Arginine biosynthesis - Faecalibacillus intestinalis
KEGG pathway fit00220
Organism: Faecalibacillus intestinalis (Prokaryotes > Bacteria > other Bacillota > Faecalibacillus)
The steps and any description are KEGG's general ones. This genome's genes are matched to them by orthology.
Class: Metabolism > Amino acid metabolism

[Ornithine biosynthesis, glutamate => ornithine (module M00028, complete in this genome)]
Step 1: L-Glutamate => N-Acetyl-L-glutamate. Acetyl-CoA + L-Glutamate <=> CoA + N-Acetyl-L-glutamate (R00259, EC 2.3.1.1). Catalysed by glutamate N-acetyltransferase / amino-acid N-acetyltransferase: argJ (Fi14EGH31_19190).
Step 2: N-Acetyl-L-glutamate => N-Acetyl-L-glutamate 5-phosphate. ATP + N-Acetyl-L-glutamate <=> ADP + N-Acetyl-L-glutamate 5-phosphate (R02649, EC 2.7.2.8). Catalysed by acetylglutamate kinase: argB (Fi14EGH31_19180).
Step 3: N-Acetyl-L-glutamate 5-phosphate => N-Acetyl-L-glutamate 5-semialdehyde. N-Acetyl-L-glutamate 5-semialdehyde + Orthophosphate + NADP+ <=> N-Acetyl-L-glutamate 5-phosphate + NADPH + H+ (R03443, EC 1.2.1.38). Catalysed by N-acetyl-gamma-glutamyl-phosphate reductase: argC (Fi14EGH31_19200).
Step 4: N-Acetyl-L-glutamate 5-semialdehyde => N-Acetylornithine. N-Acetylornithine + 2-Oxoglutarate <=> N-Acetyl-L-glutamate 5-semialdehyde + L-Glutamate (R02283, EC 2.6.1.11). Catalysed by acetylornithine/N-succinyldiaminopimelate aminotransferase: argD (Fi14EGH31_08900).
Step 5: N-Acetylornithine <=> L-Ornithine. N-Acetylornithine + L-Glutamate <=> L-Ornithine + N-Acetyl-L-glutamate (R02282, EC 2.3.1.35). Catalysed by glutamate N-acetyltransferase / amino-acid N-acetyltransferase: argJ.

[Arginine biosynthesis, ornithine => arginine (module M00844, complete in this genome)]
Step 1: Carbamoyl phosphate + L-Ornithine => L-Citrulline. Carbamoyl phosphate + L-Ornithine <=> Orthophosphate + L-Citrulline (R01398, EC 2.1.3.3). Catalysed by ornithine carbamoyltransferase: argF (Fi14EGH31_19250).
Step 2: L-Citrulline + L-Aspartate => N-(L-Arginino)succinate. ATP + L-Citrulline + L-Aspartate <=> AMP + Diphosphate + N-(L-Arginino)succinate (R01954, EC 6.3.4.5). Catalysed by argininosuccinate synthase: argG (Fi14EGH31_19210).
Step 3: N-(L-Arginino)succinate => L-Arginine + Fumarate. N-(L-Arginino)succinate <=> Fumarate + L-Arginine (R01086, EC 4.3.2.1). Catalysed by argininosuccinate lyase: argH (Fi14EGH31_19220).

[Ornithine-ammonia cycle (module M00978, partly present)]
Step 1: Ammonia => L-Glutamine. ATP + L-Glutamate + Ammonia <=> ADP + Orthophosphate + L-Glutamine (R00253, EC 6.3.1.2). Catalysed by glutamine synthetase: glnA (Fi14EGH31_02140).
Step 2: L-Glutamine => Carbamoyl phosphate. 2 ATP + L-Glutamine + HCO3- + H2O <=> 2 ADP + Orthophosphate + L-Glutamate + Carbamoyl phosphate (R00575, EC 6.3.5.5). Catalysed by carbamoyl-phosphate synthase large subunit: carB1 (Fi14EGH31_25970), Fi14EGH31_26060; carbamoyl-phosphate synthase small subunit: carA (Fi14EGH31_25980).
Step 3: Carbamoyl phosphate => L-Citrulline. Reaction R01398 (argF), as in step 1 of module M00844.
Step 4: L-Citrulline => N-(L-Arginino)succinate. Reaction R01954 (argG), as in step 2 of module M00844.
Step 5: N-(L-Arginino)succinate => L-Arginine. Reaction R01086 (argH), as in step 3 of module M00844.
Step 6: L-Arginine => CO2 + Ammonia. Reaction R13308. No gene is listed for this step.

[Further reactions]
* L-Glutamate <=> Ammonia. L-Glutamate + NADP+ + H2O <=> 2-Oxoglutarate + Ammonia + NADPH + H+ (R00248, EC 1.4.1.4). Catalysed by glutamate dehydrogenase (NADP+): gdh (Fi14EGH31_16760).
* L-Glutamine => Ammonia. L-Glutamine + H2O <=> L-Glutamate + Ammonia (R00256, EC 6.3.5.5). Catalysed by carbamoyl-phosphate synthase large subunit: carB1, Fi14EGH31_26060; carbamoyl-phosphate synthase small subunit: carA.

[Modules complete in this genome]
* Ornithine biosynthesis, glutamate => ornithine (M00028)
* Arginine biosynthesis, ornithine => arginine (M00844)
